Lipoic acid metabolism - Agromyces marinus
KEGG pathway amau00785
Organism: Agromyces marinus (Prokaryotes > Bacteria > Actinomycetota > Agromyces)
Derived from the reference map by orthology, which does not show that the pathway is active here.
Only part of this genome's gene assignments is listed here.
Class: Metabolism > Metabolism of cofactors and vitamins

## Pyruvate oxidation, pyruvate => acetyl-CoA (module M00307, complete in this genome)
1. Pyruvate + Thiamin diphosphate => 2-(alpha-Hydroxyethyl)thiamine diphosphate. Pyruvate + Thiamin diphosphate <=> 2-(alpha-Hydroxyethyl)thiamine diphosphate + CO2 (R00014, EC 1.2.4.1). Catalysed by pyruvate dehydrogenase E1 component: aceE (DSM26151_14080).
2. 2-(alpha-Hydroxyethyl)thiamine diphosphate + Enzyme N6-(lipoyl)lysine <=> [Dihydrolipoyllysine-residue acetyltransferase] S-acetyldihydrolipoyllysine + Thiamin diphosphate (R03270, EC 1.2.4.1). Catalysed by pyruvate dehydrogenase E1 component: aceE.
3. [Dihydrolipoyllysine-residue acetyltransferase] S-acetyldihydrolipoyllysine => Acetyl-CoA + Enzyme N6-(dihydrolipoyl)lysine. Acetyl-CoA + Enzyme N6-(dihydrolipoyl)lysine <=> CoA + [Dihydrolipoyllysine-residue acetyltransferase] S-acetyldihydrolipoyllysine (R02569, EC 2.3.1.12). Catalysed by pyruvate dehydrogenase E2 component (dihydrolipoyllysine-residue acetyltransferase): DSM26151_14250.
Alternative to steps 1-3: Pyruvate => Acetyl-CoA. Pyruvate + CoA + NAD+ <=> Acetyl-CoA + CO2 + NADH + H+ (R00209, EC 1.2.1.104). Catalysed by pyruvate dehydrogenase E1 component: aceE; dihydrolipoyl dehydrogenase: DSM26151_14260; pyruvate dehydrogenase E2 component (dihydrolipoyllysine-residue acetyltransferase): DSM26151_14250.
4. Enzyme N6-(dihydrolipoyl)lysine <=> Enzyme N6-(lipoyl)lysine. Enzyme N6-(dihydrolipoyl)lysine + NAD+ <=> Enzyme N6-(lipoyl)lysine + NADH + H+ (R07618, EC 1.8.1.4). Catalysed by dihydrolipoyl dehydrogenase: DSM26151_14260.

## Lipoic acid biosynthesis, plants and bacteria, octanoyl-ACP => dihydrolipoyl-E2/H (module M00881, complete in this genome)
1. Octanoyl-[acp] => [Lipoyl-carrier protein E2]-N6-octanoyl-L-lysine. Octanoyl-[acp] + Lipoyl-carrier protein E2 <=> [Lipoyl-carrier protein E2]-N6-octanoyl-L-lysine + Acyl-carrier protein (R12427, EC 2.3.1.181). Catalysed by lipoyl(octanoyl) transferase: lipB (DSM26151_14230).
2. [Lipoyl-carrier protein E2]-N6-octanoyl-L-lysine => Enzyme N6-(dihydrolipoyl)lysine. [Lipoyl-carrier protein E2]-N6-octanoyl-L-lysine + [Fe-S] cluster scaffold protein carrying a [4Fe-4S]2+ cluster + 2 S-Adenosyl-L-methionine + 2 Reduced [2Fe-2S] ferredoxin + 8 H+ <=> Enzyme N6-(dihydrolipoyl)lysine + [Fe-S] cluster scaffold protein + 2 Hydrogen sulfide + 4 Fe2+ + 2 L-Methionine + 2 5'-Deoxyadenosine + 2 Oxidized [2Fe-2S] ferredoxin (R12423, EC 2.8.1.8). Catalysed by lipoyl synthase: lipA (DSM26151_14220).
3. From the substrate of step 1: Octanoyl-[acp] => [Glycine cleavage system H]-N6-octanoyl-L-lysine. Octanoyl-[acp] + Glycine cleavage system H <=> [Glycine cleavage system H]-N6-octanoyl-L-lysine + Acyl-carrier protein (R12428, EC 2.3.1.181). Catalysed by lipoyl(octanoyl) transferase: lipB.
4. [Glycine cleavage system H]-N6-octanoyl-L-lysine => Dihydrolipoylprotein. [Glycine cleavage system H]-N6-octanoyl-L-lysine + [Fe-S] cluster scaffold protein carrying a [4Fe-4S]2+ cluster + 2 S-Adenosyl-L-methionine + 2 Reduced [2Fe-2S] ferredoxin + 8 H+ <=> Dihydrolipoylprotein + [Fe-S] cluster scaffold protein + 2 Hydrogen sulfide + 4 Fe2+ + 2 L-Methionine + 2 5'-Deoxyadenosine + 2 Oxidized [2Fe-2S] ferredoxin (R12424, EC 2.8.1.8). Catalysed by lipoyl synthase: lipA.

## Glycine cleavage system (module M00621, complete in this genome)
1. Glycine + Lipoylprotein <=> [Protein]-S8-aminomethyldihydrolipoyllysine + CO2 (R03425, EC 1.4.4.2). Catalysed by glycine cleavage system P protein (glycine dehydrogenase): gcvP (DSM26151_19890); glycine cleavage system P protein (glycine dehydrogenase) subunit 1: gcvPA (DSM26151_00640); glycine cleavage system P protein (glycine dehydrogenase) subunit 2: gcvPB (DSM26151_00650).
2. [Protein]-S8-aminomethyldihydrolipoyllysine + Tetrahydrofolate <=> Dihydrolipoylprotein + 5,10-Methylenetetrahydrofolate + Ammonia (R04125, EC 2.1.2.10). Catalysed by glycine cleavage system T protein (aminomethyltransferase): gcvT_1 (DSM26151_19910).
3. Dihydrolipoylprotein <=> Lipoylprotein. Dihydrolipoylprotein + NAD+ <=> Lipoylprotein + NADH + H+ (R03815, EC 1.8.1.4). Catalysed by dihydrolipoyl dehydrogenase: DSM26151_14260.
4. From the substrate of step 2: Glycine + Tetrahydrofolate => Ammonia + 5,10-Methylenetetrahydrofolate. Glycine + Tetrahydrofolate + NAD+ <=> 5,10-Methylenetetrahydrofolate + Ammonia + CO2 + NADH + H+ (R01221, EC 1.4.1.27). Catalysed by glycine cleavage system P protein (glycine dehydrogenase): gcvP; glycine cleavage system P protein (glycine dehydrogenase) subunit 1: gcvPA; glycine cleavage system P protein (glycine dehydrogenase) subunit 2: gcvPB; dihydrolipoyl dehydrogenase: DSM26151_14260; glycine cleavage system T protein (aminomethyltransferase): gcvT_1; glycine cleavage system H protein: gcvH (DSM26151_19900).

## Further reactions
Links Enzyme N6-(dihydrolipoyl)lysine + 2-Methylpropanoyl-CoA and [Dihydrolipoyllysine-residue (2-methylpropanoyl)transferase] S-(2-methylpropanoyl)dihydrolipoyllysine. 2-Methylpropanoyl-CoA + Enzyme N6-(dihydrolipoyl)lysine <=> CoA + [Dihydrolipoyllysine-residue (2-methylpropanoyl)transferase] S-(2-methylpropanoyl)dihydrolipoyllysine (R02662, EC 2.3.1.168). Catalysed by 2-oxoisovalerate dehydrogenase E2 component (dihydrolipoyl transacylase): pdhC_1 (DSM26151_11560), DSM26151_15250, pdhC_2 (DSM26151_29840).
Links Enzyme N6-(dihydrolipoyl)lysine + (S)-2-Methylbutanoyl-CoA and [Dihydrolipoyllysine-residue (2-methylpropanoyl)transferase] S-(2-methylbutanoyl)dihydrolipoyllysine. (S)-2-Methylbutanoyl-CoA + Enzyme N6-(dihydrolipoyl)lysine <=> CoA + [Dihydrolipoyllysine-residue (2-methylpropanoyl)transferase] S-(2-methylbutanoyl)dihydrolipoyllysine (R03174, EC 2.3.1.168). Catalysed by 2-oxoisovalerate dehydrogenase E2 component (dihydrolipoyl transacylase): pdhC_1, DSM26151_15250, pdhC_2.
Links Enzyme N6-(dihydrolipoyl)lysine + 3-Methylbutanoyl-CoA and [Dihydrolipoyllysine-residue (2-methylpropanoyl)transferase] S-(3-methylbutanoyl)dihydrolipoyllysine. 3-Methylbutanoyl-CoA + Enzyme N6-(dihydrolipoyl)lysine <=> CoA + [Dihydrolipoyllysine-residue (2-methylpropanoyl)transferase] S-(3-methylbutanoyl)dihydrolipoyllysine (R04097, EC 2.3.1.168). Catalysed by 2-oxoisovalerate dehydrogenase E2 component (dihydrolipoyl transacylase): pdhC_1, DSM26151_15250, pdhC_2.
2-Oxoglutarate + Thiamin diphosphate => 3-Carboxy-1-hydroxypropyl-ThPP. 2-Oxoglutarate + Thiamin diphosphate <=> 3-Carboxy-1-hydroxypropyl-ThPP + CO2 (R00621, EC 1.2.4.2). Catalysed by multifunctional 2-oxoglutarate metabolism enzyme: kgd (DSM26151_09670).
3-Carboxy-1-hydroxypropyl-ThPP + Enzyme N6-(lipoyl)lysine <=> [Dihydrolipoyllysine-residue succinyltransferase] S-succinyldihydrolipoyllysine + Thiamin diphosphate (R03316, EC 1.2.4.2). Catalysed by multifunctional 2-oxoglutarate metabolism enzyme: kgd.
Links Thiamin diphosphate + 3-Methyl-2-oxobutanoic acid and 2-Methyl-1-hydroxypropyl-ThPP. 3-Methyl-2-oxobutanoic acid + Thiamin diphosphate <=> 2-Methyl-1-hydroxypropyl-ThPP + CO2 (R07599, EC 1.2.4.4). Catalysed by 2-oxoisovalerate dehydrogenase E1 component subunit alpha: bkdA_1 (DSM26151_11540), bkdA_2 (DSM26151_15230), bkdA_3 (DSM26151_29860); 2-oxoisovalerate dehydrogenase E1 component subunit beta: bkdB_1 (DSM26151_11550), bkdB_2 (DSM26151_15240), bkdB_3 (DSM26151_29850).
Links 2-Methyl-1-hydroxypropyl-ThPP + Enzyme N6-(lipoyl)lysine and Thiamin diphosphate + [Dihydrolipoyllysine-residue (2-methylpropanoyl)transferase] S-(2-methylpropanoyl)dihydrolipoyllysine. 2-Methyl-1-hydroxypropyl-ThPP + Enzyme N6-(lipoyl)lysine <=> [Dihydrolipoyllysine-residue (2-methylpropanoyl)transferase] S-(2-methylpropanoyl)dihydrolipoyllysine + Thiamin diphosphate (R07600, EC 1.2.4.4). Catalysed by 2-oxoisovalerate dehydrogenase E1 component subunit alpha: bkdA_1, bkdA_2, bkdA_3; 2-oxoisovalerate dehydrogenase E1 component subunit beta: bkdB_1, bkdB_2, bkdB_3.
Links Thiamin diphosphate + 4-Methyl-2-oxopentanoate and 3-Methyl-1-hydroxybutyl-ThPP. 4-Methyl-2-oxopentanoate + Thiamin diphosphate <=> 3-Methyl-1-hydroxybutyl-ThPP + CO2 (R07601, EC 1.2.4.4). Catalysed by 2-oxoisovalerate dehydrogenase E1 component subunit alpha: bkdA_1, bkdA_2, bkdA_3; 2-oxoisovalerate dehydrogenase E1 component subunit beta: bkdB_1, bkdB_2, bkdB_3.
Links 3-Methyl-1-hydroxybutyl-ThPP + Enzyme N6-(lipoyl)lysine and Thiamin diphosphate + [Dihydrolipoyllysine-residue (2-methylpropanoyl)transferase] S-(3-methylbutanoyl)dihydrolipoyllysine. 3-Methyl-1-hydroxybutyl-ThPP + Enzyme N6-(lipoyl)lysine <=> [Dihydrolipoyllysine-residue (2-methylpropanoyl)transferase] S-(3-methylbutanoyl)dihydrolipoyllysine + Thiamin diphosphate (R07602, EC 1.2.4.4). Catalysed by 2-oxoisovalerate dehydrogenase E1 component subunit alpha: bkdA_1, bkdA_2, bkdA_3; 2-oxoisovalerate dehydrogenase E1 component subunit beta: bkdB_1, bkdB_2, bkdB_3.
Links Thiamin diphosphate + (S)-3-Methyl-2-oxopentanoic acid and 2-Methyl-1-hydroxybutyl-ThPP. (S)-3-Methyl-2-oxopentanoic acid + Thiamin diphosphate <=> 2-Methyl-1-hydroxybutyl-ThPP + CO2 (R07603, EC 1.2.4.4). Catalysed by 2-oxoisovalerate dehydrogenase E1 component subunit alpha: bkdA_1, bkdA_2, bkdA_3; 2-oxoisovalerate dehydrogenase E1 component subunit beta: bkdB_1, bkdB_2, bkdB_3.
Links 2-Methyl-1-hydroxybutyl-ThPP + Enzyme N6-(lipoyl)lysine and Thiamin diphosphate + [Dihydrolipoyllysine-residue (2-methylpropanoyl)transferase] S-(2-methylbutanoyl)dihydrolipoyllysine. 2-Methyl-1-hydroxybutyl-ThPP + Enzyme N6-(lipoyl)lysine <=> [Dihydrolipoyllysine-residue (2-methylpropanoyl)transferase] S-(2-methylbutanoyl)dihydrolipoyllysine + Thiamin diphosphate (R07604, EC 1.2.4.4). Catalysed by 2-oxoisovalerate dehydrogenase E1 component subunit alpha: bkdA_1, bkdA_2, bkdA_3; 2-oxoisovalerate dehydrogenase E1 component subunit beta: bkdB_1, bkdB_2, bkdB_3.
[Dihydrolipoyllysine-residue succinyltransferase] S-succinyldihydrolipoyllysine => Succinyl-CoA + Enzyme N6-(dihydrolipoyl)lysine. Succinyl-CoA + Enzyme N6-(dihydrolipoyl)lysine <=> CoA + [Dihydrolipoyllysine-residue succinyltransferase] S-succinyldihydrolipoyllysine (R02570, EC 2.3.1.61). Catalysed by multifunctional 2-oxoglutarate metabolism enzyme: kgd.
(R)-Lipoate => Lipoyl-AMP. ATP + (R)-Lipoate <=> Diphosphate + Lipoyl-AMP (R07770, EC 6.3.1.20). Catalysed by lipoate---protein ligase: lipM (DSM26151_02490).
Octanoic acid => [Lipoyl-carrier protein E2]-N6-octanoyl-L-lysine. ATP + Octanoic acid + Lipoyl-carrier protein E2 <=> [Lipoyl-carrier protein E2]-N6-octanoyl-L-lysine + AMP + Diphosphate (R12429, EC 6.3.1.20). Catalysed by lipoate---protein ligase: lipM.
(R)-Lipoate => Lipoylprotein. ATP + (R)-Lipoate + Glycine cleavage system H <=> Lipoylprotein + AMP + Diphosphate (R12433, EC 6.3.1.20). Catalysed by lipoate---protein ligase: lipM.
Dihydrolipoate => Dihydrolipoyl-AMP. ATP + Dihydrolipoate <=> Dihydrolipoyl-AMP + Diphosphate (R12434). Catalysed by lipoate---protein ligase: lipM.
(R)-Lipoate => Enzyme N6-(lipoyl)lysine. ATP + (R)-Lipoate + Lipoyl-carrier protein E2 <=> Enzyme N6-(lipoyl)lysine + AMP + Diphosphate (R12449, EC 6.3.1.20). Catalysed by lipoate---protein ligase: lipM.

## Modules complete in this genome
Glycine cleavage system (M00621)
Pyruvate oxidation, pyruvate => acetyl-CoA (M00307)
Lipoic acid biosynthesis, plants and bacteria, octanoyl-ACP => dihydrolipoyl-E2/H (M00881)
